# Nutrient uptake > sulfur assimilation > sulfite detoxification > sulfite oxidase

Organism: Chlamydomonas reinhardtii
Source: MapMan bin assignment (PLAZA 5.0)

Genes assigned to this bin (1):
- CHLRE_04g217929v5 (uncharacterized protein)

Identifier: 25.2.2.1
Parent bin: Nutrient uptake > sulfur assimilation > sulfite detoxification
